Organism: Vreelandella sedimenti. Proteins placed by automatic annotation (unreviewed entries).

Sub-pathway: GMP from XMP (L-Gln route)
Step 1 of 1: GMP synthase (glutamine-hydrolyzing) (EC 6.3.5.2). Genes: guaA (HZU72_14170, A0A7Z0SN87)
  XMP + L-glutamine + ATP + H2O = GMP + L-glutamate + AMP + diphosphate + 2 H(+) [RHEA:11680]

Pathway: GMP biosynthesis (purine metabolism) in Vreelandella sedimenti.
